Organism: Neptunicella marina. Proteins placed by automatic annotation (unreviewed entries).

Sub-pathway: dUMP from dCTP (dUTP route)
Step 1 of 2: dCTP deaminase (EC 3.5.4.13). Genes: dcd (H8B19_01185, A0A8J6IRK8)
  dCTP + H2O + H(+) = dUTP + NH4(+) [RHEA:22680]
Step 2 of 2: dUTP diphosphatase (EC 3.6.1.23). Genes: dut (H8B19_08365, A0A8J6IUJ0)
  dUTP + H2O = dUMP + diphosphate + H(+) [RHEA:10248]

Pathway: dUMP biosynthesis (pyrimidine metabolism) in Neptunicella marina.
